Pathway: Histidine metabolism - Roseitalea porphyridii
KEGG pathway rpod00340
Organism: Roseitalea porphyridii (Prokaryotes > Bacteria > Alphaproteobacteria > Roseitalea)
Projected from a reference pathway through KEGG orthologs, so not all of it need apply to this organism.
Class: Metabolism > Amino acid metabolism

Histidine biosynthesis, PRPP => histidine (module M00026, complete in this genome)
Step 1: 5-Phospho-alpha-D-ribose 1-diphosphate <=> 1-(5-Phospho-D-ribosyl)-ATP. 1-(5-Phospho-D-ribosyl)-ATP + Diphosphate <=> ATP + 5-Phospho-alpha-D-ribose 1-diphosphate (R01071, EC 2.4.2.17). Catalysed by ATP phosphoribosyltransferase: E0E05_02260; ATP phosphoribosyltransferase regulatory subunit: E0E05_02265.
Step 2: 1-(5-Phospho-D-ribosyl)-ATP => Phosphoribosyl-AMP. 1-(5-Phospho-D-ribosyl)-ATP + H2O <=> Phosphoribosyl-AMP + Diphosphate (R04035, EC 3.6.1.31). Catalysed by phosphoribosyl-ATP pyrophosphohydrolase: E0E05_00940.
Step 3: Phosphoribosyl-AMP => 5-(5-Phospho-D-ribosylaminoformimino)-1-(5-phosphoribosyl)-imidazole-4-carboxamide. Phosphoribosyl-AMP + H2O <=> 5-(5-Phospho-D-ribosylaminoformimino)-1-(5-phosphoribosyl)-imidazole-4-carboxamide (R04037, EC 3.5.4.19). Catalysed by phosphoribosyl-AMP cyclohydrolase: hisI (E0E05_10120).
Step 4: 5-(5-Phospho-D-ribosylaminoformimino)-1-(5-phosphoribosyl)-imidazole-4-carboxamide <=> N-(5'-Phospho-D-1'-ribulosylformimino)-5-amino-1-(5''-phospho-D-ribosyl)-4-imidazolecarboxamide (R04640, EC 5.3.1.16). Catalysed by phosphoribosylformimino-5-aminoimidazole carboxamide ribotide isomerase: hisA (E0E05_00925).
Step 5: N-(5'-Phospho-D-1'-ribulosylformimino)-5-amino-1-(5''-phospho-D-ribosyl)-4-imidazolecarboxamide => D-erythro-1-(Imidazol-4-yl)glycerol 3-phosphate. N-(5'-Phospho-D-1'-ribulosylformimino)-5-amino-1-(5''-phospho-D-ribosyl)-4-imidazolecarboxamide + L-Glutamine <=> D-erythro-1-(Imidazol-4-yl)glycerol 3-phosphate + 1-(5'-Phosphoribosyl)-5-amino-4-imidazolecarboxamide + L-Glutamate (R04558, EC 4.3.2.10). Catalysed by imidazole glycerol-phosphate synthase subunit HisF: hisF (E0E05_00935), E0E05_09465; imidazole glycerol-phosphate synthase subunit HisH: hisH (E0E05_00920), hisH (E0E05_09460).
Step 6: D-erythro-1-(Imidazol-4-yl)glycerol 3-phosphate => 3-(Imidazol-4-yl)-2-oxopropyl phosphate. D-erythro-1-(Imidazol-4-yl)glycerol 3-phosphate <=> 3-(Imidazol-4-yl)-2-oxopropyl phosphate + H2O (R03457, EC 4.2.1.19). Catalysed by imidazoleglycerol-phosphate dehydratase: hisB (E0E05_00910).
Step 7: 3-(Imidazol-4-yl)-2-oxopropyl phosphate <=> L-Histidinol phosphate. L-Histidinol phosphate + 2-Oxoglutarate <=> 3-(Imidazol-4-yl)-2-oxopropyl phosphate + L-Glutamate (R03243, EC 2.6.1.9). Catalysed by histidinol-phosphate aminotransferase: E0E05_05700, E0E05_00585.
Step 8: L-Histidinol phosphate => L-Histidinol. L-Histidinol phosphate + H2O <=> L-Histidinol + Orthophosphate (R03013, EC 3.1.3.15). Catalysed by histidinol-phosphatase: hisN (E0E05_14800).
Step 9: L-Histidinol => L-Histidinal. L-Histidinol + NAD+ <=> L-Histidinal + NADH + H+ (R03012, EC 1.1.1.23). Catalysed by histidinol dehydrogenase: hisD (E0E05_13405).
Step 10: L-Histidinal => L-Histidine. L-Histidinal + H2O + NAD+ <=> L-Histidine + NADH + H+ (R01163, EC 1.1.1.23). Catalysed by histidinol dehydrogenase: hisD.

Histidine degradation, histidine => N-formiminoglutamate => glutamate (module M00045, partly present)
Step 1: L-Histidine => Urocanate. L-Histidine <=> Urocanate + Ammonia (R01168, EC 4.3.1.3). Catalysed by histidine ammonia-lyase: hutH (E0E05_00075).
Step 2: Urocanate => 4-Imidazolone-5-propanoate. 4-Imidazolone-5-propanoate <=> Urocanate + H2O (R02914, EC 4.2.1.49). Catalysed by urocanate hydratase: E0E05_00080.
Step 3: 4-Imidazolone-5-propanoate => N-Formimino-L-glutamate. 4-Imidazolone-5-propanoate + H2O <=> N-Formimino-L-glutamate (R02288, EC 3.5.2.7). Catalysed by imidazolonepropionase: E0E05_00070.
Step 4: N-Formimino-L-glutamate => N-Formyl-L-glutamate. N-Formimino-L-glutamate + H2O <=> N-Formyl-L-glutamate + Ammonia (R02286, EC 3.5.3.13). Catalysed by formimidoylglutamate deiminase: E0E05_00065.
Step 5: N-Formyl-L-glutamate => L-Glutamate. Reaction R00525. No gene is listed for this step.

Further reactions
Imidazole-4-acetaldehyde => Imidazole-4-acetate. Imidazole-4-acetaldehyde + NAD+ + H2O <=> Imidazole-4-acetate + NADH + H+ (R04065, EC 1.2.1.3). Catalysed by aldehyde dehydrogenase (NAD+): E0E05_03145, E0E05_02695, E0E05_06140.

Modules complete in this genome
Histidine biosynthesis, PRPP => histidine (M00026)
